MapMan bin: External stimuli response > virus > virus infection
Species: Hordeum vulgare
Database: MapMan bin assignment (PLAZA 5.0)
Identifier: 26.11.3
Parent bin: External stimuli response > virus
Child terms with annotated genes: External stimuli response > virus > virus infection > susceptibility factor (EXA1) (1); External stimuli response > virus > virus infection > resistance factor (BTR1) (2)

External stimuli response > virus > virus infection > susceptibility factor (EXA1) (1):
Horvu_MOREX_2H01G366700

External stimuli response > virus > virus infection > resistance factor (BTR1) (2):
Horvu_MOREX_6H01G064400, Horvu_MOREX_6H01G589100
